Protein biosynthesis > ribosome biogenesis > small ribosomal subunit (SSU) > SSU processome > pre-40S ribosomal subunit nuclear assembly > UtpB module > assembly factor (UTP12)
Panicum hallii, MapMan bin assignment (PLAZA 5.0)

Identifier: 17.1.3.2.1.3.3
Parent bin: Protein biosynthesis > ribosome biogenesis > small ribosomal subunit (SSU) > SSU processome > pre-40S ribosomal subunit nuclear assembly > UtpB module

Genes assigned to this bin (1):
- Pahal.9G602100
